Pathway: Homologous recombination - Cohnella abietis
KEGG pathway cohn03440
Organism: Cohnella abietis (Prokaryotes > Bacteria > Bacilli > Cohnella)
Derived from the reference map by orthology, which does not show that the pathway is active here.
Class: Genetic Information Processing > Replication and repair

[Genes]
  recJ (KCTCHS21_19670): single-stranded-DNA-specific exonuclease RecJ [K07462; EC 3.1.-.-]
  ssb (KCTCHS21_61820): single-stranded DNA-binding protein [K03111]
  recF (KCTCHS21_00040): DNA replication and repair protein RecF [K03629]
  recO (KCTCHS21_41210): DNA repair protein RecO [K03584]
  recR (KCTCHS21_04860): recombination protein RecR [K06187]
  recA (KCTCHS21_37580): protein RecA [K03553]
  polA (KCTCHS21_43220): DNA polymerase [K02335; EC 2.7.7.7]
  ruvA (KCTCHS21_19520): Holliday junction ATP-dependent DNA helicase RuvA [K03550]
  ruvB (KCTCHS21_19530): Holliday junction ATP-dependent DNA helicase RuvB [K03551; EC 5.6.2.4]
  KCTCHS21_19510: crossover junction endodeoxyribonuclease RuvC [K01159; EC 3.1.21.10]
  recG (KCTCHS21_39160): ATP-dependent DNA helicase RecG [K03655; EC 5.6.2.4]
  KCTCHS21_43910: DNA-directed DNA polymerase [K02337; EC 2.7.7.7]
  polC (KCTCHS21_37980): DNA polymerase III PolC-type [K03763; EC 2.7.7.7]
  dnaN (KCTCHS21_00020): DNA polymerase III subunit beta [K02338; EC 2.7.7.7]
  dnaX (KCTCHS21_04840): DNA polymerase III subunit gamma/tau [K02343; EC 2.7.7.7]
  holA (KCTCHS21_41660): DNA polymerase III subunit delta [K02340; EC 2.7.7.7]
  KCTCHS21_00260: DNA polymerase III subunit delta' [K02341; EC 2.7.7.7]
  KCTCHS21_16710: hypothetical protein [K02342; EC 2.7.7.7]
  KCTCHS21_20020: hypothetical protein [K02342; EC 2.7.7.7]
  priA (KCTCHS21_39290): primosomal protein N' [K04066; EC 5.6.2.4]
